# Coenzyme metabolism > iron-sulfur cluster assembly machinery > plastidial SUF system

Organism: Quercus lobata
Source: MapMan bin assignment (PLAZA 5.0)

Coenzyme metabolism > iron-sulfur cluster assembly machinery > plastidial SUF system > assembly phase (9):
QL12p006235 QL08p013061 QS QL12p004317 CPSUFE QL03p057210 CPNIFS NAP7 ABCI8

Coenzyme metabolism > iron-sulfur cluster assembly machinery > plastidial SUF system > transfer phase (7):
- NFU2 (NIFU-like protein 2)
- HCF101 (ATP binding protein)
- LOC115977488 (Glycine cleavage T-protein family)
- NFU1 (NFU domain protein 1)
- LOC115958834 (BolA-like family protein)
- NFU3 (NFU domain protein 3)
- QL06p051863

Identifier: 7.11.1
Parent bin: Coenzyme metabolism > iron-sulfur cluster assembly machinery
Child terms with annotated genes: Coenzyme metabolism > iron-sulfur cluster assembly machinery > plastidial SUF system > assembly phase (9); Coenzyme metabolism > iron-sulfur cluster assembly machinery > plastidial SUF system > transfer phase (7)
